A KEGG organism pathway
Organism: Aristaeella hokkaidonensis (Prokaryotes > Bacteria > Clostridia > Aristaeella)
Derived from the reference map by orthology, which does not show that the pathway is active here.
Only part of this genome's gene assignments is listed here.

## Reactions
Chloroacetic acid => Glycolate. Chloroacetic acid + H2O <=> Glycolate + Hydrochloric acid (R05287, EC 3.8.1.2). Catalysed by 2-haloacid dehalogenase: JYE49_02785.
trans-3-Chloro-2-propene-1-ol => trans-3-Chloroallyl aldehyde. trans-3-Chloro-2-propene-1-ol + NAD+ <=> trans-3-Chloroallyl aldehyde + NADH + H+ (R05233, EC 1.1.1.1). Catalysed by acetaldehyde dehydrogenase / alcohol dehydrogenase: adhE (JYE49_08025).
cis-3-Chloro-2-propene-1-ol => cis-3-Chloroallyl aldehyde. cis-3-Chloro-2-propene-1-ol + NAD+ <=> cis-3-Chloroallyl aldehyde + NADH + H+ (R05234, EC 1.1.1.1). Catalysed by acetaldehyde dehydrogenase / alcohol dehydrogenase: adhE.

This pathway is Chloroalkane and chloroalkene degradation - Aristaeella hokkaidonensis.
KEGG pathway ahc00625
Class: Metabolism > Xenobiotics biodegradation and metabolism
